# Monobactam biosynthesis - Methylomagnum ishizawai
KEGG pathway misz00261
Organism: Methylomagnum ishizawai (Prokaryotes > Bacteria > other Gammaproteobacteria > Methylomagnum)
Derived from the reference map by orthology, which does not show that the pathway is active here.
Class: Metabolism > Biosynthesis of other secondary metabolites

Reactions
L-4-Hydroxyphenylglycine + L-Arginine + L-Serine => Nocardicin G. 5 ATP + 3 L-4-Hydroxyphenylglycine + L-Arginine + L-Serine + H2O <=> 5 AMP + 5 Diphosphate + Nocardicin G + L-4-Hydroxyphenylglycyl-L-arginine (R10880). Catalysed by MbtH protein: MishRS11D_43120.
L-Aspartate => 4-Phospho-L-aspartate. ATP + L-Aspartate <=> ADP + 4-Phospho-L-aspartate (R00480, EC 2.7.2.4). Catalysed by aspartate kinase: lysC (MishRS11D_18740).
Sulfate => Adenylyl sulfate. ATP + Sulfate <=> Diphosphate + Adenylyl sulfate (R00529, EC 2.7.7.4). Catalysed by sulfate adenylyltransferase subunit 1: cysNC (MishRS11D_33740); sulfate adenylyltransferase subunit 2: cysD (MishRS11D_33750).
Pyruvate + L-Aspartate 4-semialdehyde => (2S,4S)-4-Hydroxy-2,3,4,5-tetrahydrodipicolinate. L-Aspartate 4-semialdehyde + Pyruvate <=> (2S,4S)-4-Hydroxy-2,3,4,5-tetrahydrodipicolinate + H2O (R10147, EC 4.3.3.7). Catalysed by 4-hydroxy-tetrahydrodipicolinate synthase: MishRS11D_28570, dapA (MishRS11D_35540).
(2S,4S)-4-Hydroxy-2,3,4,5-tetrahydrodipicolinate => 2,3,4,5-Tetrahydrodipicolinate. 2,3,4,5-Tetrahydrodipicolinate + NAD+ + H2O <=> (2S,4S)-4-Hydroxy-2,3,4,5-tetrahydrodipicolinate + NADH + H+ (R04198, EC 1.17.1.8). Catalysed by 4-hydroxy-tetrahydrodipicolinate reductase: dapB (MishRS11D_31990).
(2S,4S)-4-Hydroxy-2,3,4,5-tetrahydrodipicolinate => 2,3,4,5-Tetrahydrodipicolinate. 2,3,4,5-Tetrahydrodipicolinate + NADP+ + H2O <=> (2S,4S)-4-Hydroxy-2,3,4,5-tetrahydrodipicolinate + NADPH + H+ (R04199, EC 1.17.1.8). Catalysed by 4-hydroxy-tetrahydrodipicolinate reductase: dapB.

Other genes on the map
asd (MishRS11D_31190): aspartate-semialdehyde dehydrogenase [K00133; EC 1.2.1.11]
